A KEGG organism pathway
Organism: Mycobacterium lentiflavum (Prokaryotes > Bacteria > Actinomycetota > Mycobacterium)
Derived from the reference map by orthology, which does not show that the pathway is active here.

## Reaction sequence 1
Step 1: Acetyl-CoA + Oxaloacetate <=> Citrate. Citrate + CoA <=> Acetyl-CoA + H2O + Oxaloacetate (R00351, EC 2.3.3.1, 2.3.3.5). Catalysed by citrate synthase: MJO58_23155, MJO58_23165, MJO58_21270.
Step 2: Citrate <=> Isocitrate. Citrate <=> cis-Aconitate + H2O (R01325, EC 4.2.1.3). Catalysed by aconitate hydratase: MJO58_11420. Then: Isocitrate <=> cis-Aconitate + H2O (R01900, EC 4.2.1.3). Catalysed by aconitate hydratase: MJO58_11420. Alternatively: Citrate <=> Isocitrate (R01324, EC 4.2.1.3). Catalysed by aconitate hydratase: MJO58_11420.
Step 3: Isocitrate => 2-Oxoglutarate. Isocitrate + NADP+ <=> Oxalosuccinate + NADPH + H+ (R01899, EC 1.1.1.42). Catalysed by isocitrate dehydrogenase: MJO58_05735, MJO58_05740. Then: Oxalosuccinate <=> 2-Oxoglutarate + CO2 (R00268, EC 1.1.1.42). Catalysed by isocitrate dehydrogenase: MJO58_05735, MJO58_05740. Alternatively: Isocitrate + NADP+ <=> 2-Oxoglutarate + CO2 + NADPH + H+ (R00267, EC 1.1.1.42). Catalysed by isocitrate dehydrogenase: MJO58_05735, MJO58_05740.
Step 4: 2-Oxoglutarate + Enzyme N6-(lipoyl)lysine => [Dihydrolipoyllysine-residue succinyltransferase] S-succinyldihydrolipoyllysine. 2-Oxoglutarate + Thiamin diphosphate <=> 3-Carboxy-1-hydroxypropyl-ThPP + CO2 (R00621, EC 1.2.4.2). Catalysed by multifunctional 2-oxoglutarate metabolism enzyme: MJO58_20650. Then: 3-Carboxy-1-hydroxypropyl-ThPP + Enzyme N6-(lipoyl)lysine <=> [Dihydrolipoyllysine-residue succinyltransferase] S-succinyldihydrolipoyllysine + Thiamin diphosphate (R03316, EC 1.2.4.2). Catalysed by multifunctional 2-oxoglutarate metabolism enzyme: MJO58_20650. Alternatively: 2-Oxoglutarate + Enzyme N6-(lipoyl)lysine <=> [Dihydrolipoyllysine-residue succinyltransferase] S-succinyldihydrolipoyllysine + CO2 (R01700, EC 1.2.4.2). Catalysed by multifunctional 2-oxoglutarate metabolism enzyme: MJO58_20650.
Step 5: [Dihydrolipoyllysine-residue succinyltransferase] S-succinyldihydrolipoyllysine <=> Succinyl-CoA + Enzyme N6-(dihydrolipoyl)lysine. Succinyl-CoA + Enzyme N6-(dihydrolipoyl)lysine <=> CoA + [Dihydrolipoyllysine-residue succinyltransferase] S-succinyldihydrolipoyllysine (R02570, EC 2.3.1.61). Catalysed by multifunctional 2-oxoglutarate metabolism enzyme: MJO58_20650.
Step 6: Enzyme N6-(dihydrolipoyl)lysine <=> Enzyme N6-(lipoyl)lysine. Enzyme N6-(dihydrolipoyl)lysine + NAD+ <=> Enzyme N6-(lipoyl)lysine + NADH + H+ (R07618, EC 1.8.1.4). Catalysed by dihydrolipoyl dehydrogenase: lpdA (MJO58_03680).
  Alternative to steps 4-5: 2-Oxoglutarate <=> Succinyl-CoA. 2 Reduced ferredoxin + Succinyl-CoA + CO2 + 2 H+ <=> 2 Oxidized ferredoxin + 2-Oxoglutarate + CoA (R01197, EC 1.2.7.11, 1.2.7.3). Catalysed by 2-oxoglutarate/2-oxoacid ferredoxin oxidoreductase subunit alpha: MJO58_19060; 2-oxoglutarate/2-oxoacid ferredoxin oxidoreductase subunit beta: MJO58_19055.
Step 7: Succinyl-CoA <=> Succinate. ATP + Succinate + CoA <=> ADP + Orthophosphate + Succinyl-CoA (R00405, EC 6.2.1.5). Catalysed by succinyl-CoA synthetase alpha subunit: sucD (MJO58_22805); succinyl-CoA synthetase beta subunit: sucC (MJO58_22810).
Step 8: Succinate <=> Fumarate. Quinone + Succinate <=> Hydroquinone + Fumarate (R02164, EC 1.3.5.1). Catalysed by succinate dehydrogenase flavoprotein subunit: MJO58_02380, sdhA (MJO58_05830); succinate dehydrogenase iron-sulfur subunit: MJO58_02375, MJO58_05825; succinate dehydrogenase cytochrome b subunit: sdhC (MJO58_05840); succinate dehydrogenase membrane anchor subunit: MJO58_05835.
Step 9: Fumarate <=> (S)-Malate. (S)-Malate <=> Fumarate + H2O (R01082, EC 4.2.1.2). Catalysed by fumarate hydratase, class II: MJO58_21465.
Step 10: (S)-Malate => Oxaloacetate. (S)-Malate + NAD+ <=> Oxaloacetate + NADH + H+ (R00342, EC 1.1.1.37). Catalysed by malate dehydrogenase: MJO58_20675. Alternatively: (S)-Malate + Quinone <=> Oxaloacetate + Hydroquinone (R00361, EC 1.1.5.4). Catalysed by malate dehydrogenase (quinone): mqo (MJO58_09315).

## Reaction sequence 2
Step 1: Pyruvate + Thiamin diphosphate => 2-(alpha-Hydroxyethyl)thiamine diphosphate. Pyruvate + Thiamin diphosphate <=> 2-(alpha-Hydroxyethyl)thiamine diphosphate + CO2 (R00014, EC 1.2.4.1). Catalysed by pyruvate dehydrogenase E1 component subunit alpha: pdhA (MJO58_15270); pyruvate dehydrogenase E1 component subunit beta: MJO58_15275; pyruvate dehydrogenase E1 component: aceE (MJO58_16805).
Step 2: 2-(alpha-Hydroxyethyl)thiamine diphosphate + Enzyme N6-(lipoyl)lysine <=> [Dihydrolipoyllysine-residue acetyltransferase] S-acetyldihydrolipoyllysine + Thiamin diphosphate (R03270, EC 1.2.4.1). Catalysed by pyruvate dehydrogenase E1 component subunit alpha: pdhA; pyruvate dehydrogenase E1 component subunit beta: MJO58_15275; pyruvate dehydrogenase E1 component: aceE.
Step 3: [Dihydrolipoyllysine-residue acetyltransferase] S-acetyldihydrolipoyllysine <=> Acetyl-CoA + Enzyme N6-(dihydrolipoyl)lysine. Acetyl-CoA + Enzyme N6-(dihydrolipoyl)lysine <=> CoA + [Dihydrolipoyllysine-residue acetyltransferase] S-acetyldihydrolipoyllysine (R02569, EC 2.3.1.12). Catalysed by pyruvate dehydrogenase E2 component (dihydrolipoyllysine-residue acetyltransferase): MJO58_15280, sucB (MJO58_16555).
  Alternative to steps 1-3: Pyruvate => Acetyl-CoA. Pyruvate + CoA + NAD+ <=> Acetyl-CoA + CO2 + NADH + H+ (R00209, EC 1.2.1.104). Catalysed by pyruvate dehydrogenase E1 component subunit alpha: pdhA; pyruvate dehydrogenase E1 component subunit beta: MJO58_15275; pyruvate dehydrogenase E1 component: aceE; dihydrolipoyl dehydrogenase: lpdA; pyruvate dehydrogenase E2 component (dihydrolipoyllysine-residue acetyltransferase): MJO58_15280, sucB. Alternatively: 2 Reduced ferredoxin + Acetyl-CoA + CO2 + 2 H+ <=> 2 Oxidized ferredoxin + Pyruvate + CoA (R01196, EC 1.2.7.11). Catalysed by 2-oxoglutarate/2-oxoacid ferredoxin oxidoreductase subunit alpha: MJO58_19060; 2-oxoglutarate/2-oxoacid ferredoxin oxidoreductase subunit beta: MJO58_19055.
Step 4: Enzyme N6-(dihydrolipoyl)lysine <=> Enzyme N6-(lipoyl)lysine. Reaction R07618 (lpdA), as in step 6 of reaction sequence 1.

## Further reactions
  Oxaloacetate => Phosphoenolpyruvate. GTP + Oxaloacetate <=> GDP + Phosphoenolpyruvate + CO2 (R00431, EC 4.1.1.32). Catalysed by phosphoenolpyruvate carboxykinase (GTP): MJO58_02135.
  Oxaloacetate => Phosphoenolpyruvate. ITP + Oxaloacetate <=> IDP + Phosphoenolpyruvate + CO2 (R00726, EC 4.1.1.32). Catalysed by phosphoenolpyruvate carboxykinase (GTP): MJO58_02135.
  Pyruvate => Oxaloacetate. ATP + Pyruvate + HCO3- <=> ADP + Orthophosphate + Oxaloacetate (R00344, EC 6.4.1.1). Catalysed by pyruvate carboxylase: MJO58_08735.

The pathway described above: Citrate cycle (TCA cycle) - Mycobacterium lentiflavum
KEGG pathway mlw00020
Class: Metabolism > Carbohydrate metabolism

## Modules complete in this genome
  Citrate cycle, first carbon oxidation, oxaloacetate => 2-oxoglutarate (M00010)
  Citrate cycle, second carbon oxidation, 2-oxoglutarate => oxaloacetate (M00011)
  Gluconeogenesis, oxaloacetate => fructose-6P (M00003)
  Citrate cycle (TCA cycle, Krebs cycle) (M00009)
  Pyruvate oxidation, pyruvate => acetyl-CoA (M00307)
  Methylcitrate cycle (M00982)
